Path2Models BMID000000140399: Synthesis and degradation of ketone bodies
Organism: Toxoplasma gondii ME49
3 reactions and 4 genes.
The model assigns no subsystems; reactions are grouped by the KEGG pathway of their KEGG reaction, so a group may be only a fragment of its pathway. Arrows are two-way because the pipeline did not curate directions.

reaction | equation | compartment | EC | gene rule | PMID
Acetyl-CoA:acetyl-CoA C-acetyltransferase | CoA + acetoacetyl-CoA(4-) <-> 2 acetyl-CoA(4-) | intracellular | 2.3.1.16, 2.3.1.9 | TGME49_301120 | -
(S)-3-hydroxy-3-methylglutaryl-CoA acetoacetate-lyase (acetyl-CoA-forming) | acetoacetate + acetyl-CoA(4-) <-> (3S)-3-hydroxy-3-methylglutaryl-CoA(5-) | intracellular | 4.1.3.4 | TGME49_204460 or MetaCyc_20_M03867_MONOMER | -
(R)-3-Hydroxybutanoate:NAD+ oxidoreductase | (R)-3-hydroxybutanoate + NAD(+) <-> H(+) + NADH(2-) + acetoacetate | intracellular | 1.1.1.30 | MetaCyc_52_M01624_MONOMER | -

Genes: TGME49_301120, TGME49_204460, MetaCyc_20_M03867_MONOMER, MetaCyc_52_M01624_MONOMER